Organism: Endomicrobium proavitum. Proteins placed by automatic annotation (unreviewed entries).

Sub-pathway: L-homoserine from L-aspartate
Step 1 of 3: aspartate kinase (EC 2.7.2.4). Genes: ask (Epro_1166, A0A0G3WKY7)
  L-aspartate + ATP = 4-phospho-L-aspartate + ADP [RHEA:23776]
Step 2 of 3: aspartate-semialdehyde dehydrogenase (EC 1.2.1.11). Genes: asd (Epro_0506, A0A0G3WJ14)
  L-aspartate 4-semialdehyde + phosphate + NADP(+) = 4-phospho-L-aspartate + NADPH + H(+) [RHEA:24284]
Step 3 of 3: homoserine dehydrogenase (EC 1.1.1.3). Genes: hom (Epro_1057, A0A0G3WIC8)
  L-homoserine + NADP(+) = L-aspartate 4-semialdehyde + NADPH + H(+) [RHEA:15761]

Sub-pathway: L-methionine from L-homocysteine (MetH route)
Step 1 of 1: methionine synthase (EC 2.1.1.13). Genes: metH (Epro_1052, A0A0G3WIC1)
  (6S)-5-methyl-5,6,7,8-tetrahydrofolate + L-homocysteine = (6S)-5,6,7,8-tetrahydrofolate + L-methionine [RHEA:11172]

Sub-pathway: O-acetyl-L-homoserine from L-homoserine
Step 1 of 1: homoserine O-acetyltransferase (EC 2.3.1.31). Genes: metX (Epro_1027, A0A0G3WI96)
  L-homoserine + acetyl-CoA = O-acetyl-L-homoserine + CoA [RHEA:13701]

Pathway: L-methionine biosynthesis via de novo pathway (amino-acid biosynthesis) in Endomicrobium proavitum.
